A KEGG organism pathway
Organism: Corynebacterium fournieri (Prokaryotes > Bacteria > Actinomycetota > Corynebacterium)
Projected from a reference pathway through KEGG orthologs, so not all of it need apply to this organism.

[Reaction sequence 1]
1. Pimeloyl-[acyl-carrier protein] => 8-Amino-7-oxononanoate. Pimeloyl-[acyl-carrier protein] + L-Alanine <=> 8-Amino-7-oxononanoate + Acyl-carrier protein + CO2 (R10124, EC 2.3.1.47). Catalysed by 8-amino-7-oxononanoate synthase: bioF (CFOUR_06750).
2. New starting compound: Pimeloyl-CoA => 8-Amino-7-oxononanoate. Pimeloyl-CoA + L-Alanine <=> 8-Amino-7-oxononanoate + CoA + CO2 (R03210, EC 2.3.1.47). Catalysed by 8-amino-7-oxononanoate synthase: bioF.
3. 8-Amino-7-oxononanoate => 7,8-Diaminononanoate. S-Adenosyl-L-methionine + 8-Amino-7-oxononanoate <=> S-Adenosyl-4-methylthio-2-oxobutanoate + 7,8-Diaminononanoate (R03231, EC 2.6.1.62). Catalysed by adenosylmethionine---8-amino-7-oxononanoate aminotransferase: bioA (CFOUR_03650).
4. 7,8-Diaminononanoate => Dethiobiotin. ATP + 7,8-Diaminononanoate + CO2 <=> ADP + Orthophosphate + Dethiobiotin (R03182, EC 6.3.3.3). Catalysed by dethiobiotin synthetase: bioD (CFOUR_03655).
5. Dethiobiotin => Biotin. Dethiobiotin + Sulfur donor + 2 S-Adenosyl-L-methionine + 2 e- + 2 H+ <=> Biotin + 2 L-Methionine + 2 5'-Deoxyadenosine (R01078, EC 2.8.1.6). Catalysed by biotin synthase: bioB (CFOUR_02240).

[Further reactions]
* Pimelate => Pimeloyl-CoA. ATP + Pimelate + CoA <=> AMP + Diphosphate + Pimeloyl-CoA (R03209, EC 6.2.1.14). Catalysed by 6-carboxyhexanoate--CoA ligase: bioW (CFOUR_06755).
* 8-Amino-7-(carboxyamino)nonanoate => Dethiobiotin. 8-Amino-7-(carboxyamino)nonanoate + ATP <=> Dethiobiotin + ADP + Orthophosphate (R12934, EC 6.3.3.3). Catalysed by dethiobiotin synthetase: bioD.
* Biotin => Biotinyl-5'-AMP. ATP + Biotin <=> Diphosphate + Biotinyl-5'-AMP (R01074, EC 6.3.4.15). Catalysed by BirA family transcriptional regulator, biotin operon repressor / biotin---[acetyl-CoA-carboxylase] ligase: birA (CFOUR_02455).
* Biotinyl-5'-AMP => Holo-[carboxylase]. Biotinyl-5'-AMP + Apo-[carboxylase] <=> AMP + Holo-[carboxylase] (R05145, EC 6.3.4.15). Catalysed by BirA family transcriptional regulator, biotin operon repressor / biotin---[acetyl-CoA-carboxylase] ligase: birA.

Name of this pathway: Biotin metabolism - Corynebacterium fournieri
KEGG pathway cfou00780
Class: Metabolism > Metabolism of cofactors and vitamins

[Modules complete in this genome]
* Biotin biosynthesis, pimeloyl-ACP/CoA => biotin (M00123)
* Biotin biosynthesis, BioW pathway, pimelate => pimeloyl-CoA => biotin (M00577)
